Nutrient uptake > transition metal homeostasis
Arabidopsis thaliana, MapMan bin assignment (MapMan store resource 532)

Identifier: 25.4
Parent bin: Nutrient uptake
Child terms with annotated genes: Nutrient uptake > transition metal homeostasis > uptake systems (22); Nutrient uptake > transition metal homeostasis > regulation (21); Nutrient uptake > transition metal homeostasis > metallochaperone activities (9); Nutrient uptake > transition metal homeostasis > transport (43)

Nutrient uptake > transition metal homeostasis > uptake systems (22):
- AT4G30370 (RING/U-box superfamily protein)
- AT1G28680 (HXXXD-type acyl-transferase family protein)
- FRO1
- AT3G12900 (2-oxoglutarate (2OG) and Fe(II)-dependent oxygenase superfamily protein)
- AT1G55290 (2-oxoglutarate (2OG) and Fe(II)-dependent oxygenase superfamily protein)
- IRT2 (iron regulated transporter 2)
- AT3G13610 (2-oxoglutarate (2OG) and Fe(II)-dependent oxygenase superfamily protein)
- AT4G26483 (nicotianamine synthase)
- NAS3 (nicotianamine synthase 3)
- FRO3 (ferric reduction oxidase 3)
- FRO7 (ferric reduction oxidase 7)
- FRO5 (ferric reduction oxidase 5)
- FRO6 (ferric reduction oxidase 6)
- NAS1 (nicotianamine synthase 1)
- BGLU42 (beta glucosidase 42)
- FRO8 (ferric reduction oxidase 8)
- FRO2 (ferric reduction oxidase 2)
- AT2G18670 (RING/U-box superfamily protein)
- NAS2 (nicotianamine synthase 2)
- NAS4 (nicotianamine synthase 4)
- IRT1 (iron-regulated transporter 1)
- FRO4 (ferric reduction oxidase 4)

Nutrient uptake > transition metal homeostasis > regulation (21):
AT1G18910 AT1G55460 AT1G74770 AT5G51795 BHLH100 BHLH101 bHLH104 bHLH11 bHLH115 bHLH121 bHLH34 bHLH38 bHLH39 BTS bZIP19 bZIP23 BZIP24 FRU ILR3 PYE SPL7

Nutrient uptake > transition metal homeostasis > metallochaperone activities (9):
ATX1 CCH FER1 FER2 FER3 FER4 MT2A MT2B MT3

Nutrient uptake > transition metal homeostasis > transport (43):
AT1G16310, AT1G51340, AT1G79520, AT2G04620, AT2G16980, AT2G16990, AT2G47830, AT3G12100, AT3G58060, AT5G42210, COPT1, COPT2, COPT3, COPT4, COPT5, COPT6, FRD3, IREG1, IREG2, IREG3, MEE15, Mfl1, MOT1, MOT2, MTP11,
MTPA1, MTPA2, MTPB1, NRAMP2, NRAMP3, NRAMP4, NRAMP5, TIC21, VIT1, YSL1, YSL2, YSL3, YSL4, YSL5, YSL6, YSL7, YSL8, ZAT
